Pathway: Virion - Hepatitis viruses - Oryza sativa japonica (Japanese rice)
KEGG pathway osa03272
Organism: Oryza sativa japonica (Japanese rice) (Eukaryotes > Plants > Monocots > Grass family)
The steps and any description are KEGG's general ones. This genome's genes are matched to them by orthology.
Class: Genetic Information Processing > Information processing in viruses

Genes
* 4329059: uncharacterized protein [K01278; EC 3.4.14.5]
* 4330097: vacuolar-sorting protein BRO1 [K12200]
* 4348999: vacuolar-sorting protein BRO1 [K12200]
* CHMP1 (4341638): eSCRT-related protein CHMP1 [K12197]
* 4341494: vacuolar protein sorting-associated protein 32 homolog 2 [K12194]
* 4343270: vacuolar protein sorting-associated protein 32 homolog 1 [K12194]
* 4346566: vacuolar protein sorting-associated protein 32 homolog 2 [K12194]
* 4349637: vacuolar protein sorting-associated protein 32 homolog 2 isoform X1 [K12194]
* 4351360: vacuolar protein sorting-associated protein 32 homolog 2 [K12194]
* 4327915: uncharacterized protein [K15053]
* 107275709: protein SUPPRESSOR OF K(+) TRANSPORT GROWTH DEFECT 1 isoform X2 [K12196]
* 4325480: protein SUPPRESSOR OF K(+) TRANSPORT GROWTH DEFECT 1 [K12196]
* 4328374: protein SUPPRESSOR OF K(+) TRANSPORT GROWTH DEFECT 1 [K12196]
* 4331267: protein ELC-like [K12183]
